Organism: Penicillium vulpinum. Proteins placed by automatic annotation (unreviewed entries).

Sub-pathway: XMP from IMP
Step 1 of 1: IMP dehydrogenase (EC 1.1.1.205). Genes: PENVUL_c013G00329 (A0A1V6S0Y3), PENVUL_c005G07950 (A0A1V6S739)
  IMP + NAD(+) + H2O = XMP + NADH + H(+) [RHEA:11708]

Pathway: XMP biosynthesis via de novo pathway (purine metabolism) in Penicillium vulpinum.
